Energy Metabolism in Neisseria arctica KH1503
Subsystem of EMBL GEMs Neisseria arctica KH1503, a genome-scale metabolic model of Neisseria arctica KH1503. It holds 4 reactions and 2 genes.
The model file names no subsystems; reactions are grouped by the subsystem or pathway that their identifiers have in BiGG, VMH, KEGG or MetaCyc, so a group may be only a fragment of its pathway.

reaction | equation | compartment | EC | gene rule | PMID
FERIRDe: Quinon:iron(III) oxidoreductase | 2 Fe3+ [extracellular space] + Ubiquinol [cytosol] => 2 Fe2+ [extracellular space] + 2 H+ [extracellular space] + Ubiquinone [cytosol] | several | - | - | -
NADHDH: NADH dehydrogenase | 3 H+ [cytosol] + Nicotinamide adenine dinucleotide - reduced [cytosol] + Ubiquinone [cytosol] => Nicotinamide adenine dinucleotide [cytosol] + 2 H+ [extracellular space] + Ubiquinol [cytosol] | several | - | WP_047761032.1 | -
CYTBCYTC: Cytochrome b Cytochrome c electron transfer | Ferrocytochrome c C42H53FeN8O6S2 + Ferricytochrome c <=> Ferricytochrome b + Ferrocytochrome C | cytosol | - | WP_082131220.1 | -
CYTBMQOR2pp: Cytochrome b Menaquinone oxidoreductase | Menaquinol 8 [cytosol] + 2 Ferricytochrome b [cytosol] => Menaquinone 8 [cytosol] + 2 H+ [periplasm] + 2 Ferrocytochrome c C42H53FeN8O6S2 [cytosol] | several | - | - | -